Siroheme biosynthesis in Phlebiopsis gigantea 11061_1 CR5-6

Class: Porphyrin-containing compound metabolism. Proteins placed by automatic annotation (unreviewed entries).

Sub-pathway: sirohydrochlorin from precorrin-2
Step 1 of 1: precorrin-2 dehydrogenase (EC 1.3.1.76). Genes: PHLGIDRAFT_101434 (A0A0C3S3X7)
  precorrin-2 + NAD(+) = sirohydrochlorin + NADH + 2 H(+) [RHEA:15613]
